Organism: Pseudogracilibacillus auburnensis. Proteins placed by automatic annotation (unreviewed entries).

Sub-pathway: 7,8-diaminononanoate from 8-amino-7-oxononanoate (SAM route)
Step 1 of 1: adenosylmethionine--8-amino-7-oxononanoate transaminase (EC 2.6.1.62). Genes: bioA (DFR56_102206, A0A2V3WL24)
  (8S)-8-amino-7-oxononanoate + S-adenosyl-L-methionine = S-adenosyl-4-methylsulfanyl-2-oxobutanoate + (7R,8S)-7,8-diammoniononanoate [RHEA:16861]

Sub-pathway: biotin from 7,8-diaminononanoate
Step 1 of 2: dethiobiotin synthase (EC 6.3.3.3). Genes: bioD (DFR56_102207, A0A2V3W5Z0)
  (7R,8S)-7,8-diammoniononanoate + CO2 + ATP = (4R,5S)-dethiobiotin + ADP + phosphate + 3 H(+) [RHEA:15805]
  (7R,8S)-8-amino-7-(carboxyamino)nonanoate + ATP = (4R,5S)-dethiobiotin + ADP + phosphate + H(+) [RHEA:63684]
Step 2 of 2: biotin synthase (EC 2.8.1.6). Genes: bioB (DFR56_111102, A0A2V3VWF8)
  (4R,5S)-dethiobiotin + (sulfur carrier)-SH + 2 reduced [2Fe-2S]-[ferredoxin] + 2 S-adenosyl-L-methionine = (sulfur carrier)-H + biotin + 2 5'-deoxyadenosine + 2 L-methionine + 2 oxidized [2Fe-2S]-[ferredoxin] [RHEA:22060]

Not placed at a step:
Member: 8-amino-7-oxononanoate synthase (EC 2.3.1.47). Genes: DFR56_102211 (A0A2V3W8E2)
  6-carboxyhexanoyl-[ACP] + L-alanine + H(+) = (8S)-8-amino-7-oxononanoate + holo-[ACP] + CO2 [RHEA:42288]

Pathway: biotin biosynthesis (cofactor biosynthesis) in Pseudogracilibacillus auburnensis.
